Organism: Solanum tuberosum
Source: MapMan bin assignment (Mercator4 v7, UniTato)

Genes assigned to this bin (1):
- Soltu.DM.02G011170

MapMan bin: Nucleotide metabolism > purines > catabolism > allantoate amidohydrolase *(AAH)
Identifier: 6.1.5.9
Parent bin: Nucleotide metabolism > purines > catabolism
